RNA biosynthesis > organelle machinery > RNA polymerase activities > plastid-encoded RNA polymerase (PEP) complex > regulatory co-factor components > component TAC17
Chenopodium quinoa, MapMan bin assignment (MapMan store resource 546)

Identifier: 15.6.1.2.3.6
Parent bin: RNA biosynthesis > organelle machinery > RNA polymerase activities > plastid-encoded RNA polymerase (PEP) complex > regulatory co-factor components

Genes assigned to this bin (3):
- aur62007403-ra
- aur62011482-ra
- aur62016294-ra
